5-phospho-alpha-D-ribose 1-diphosphate biosynthesis in Pannonibacter tanglangensis

Class: Metabolic intermediate biosynthesis. Proteins placed by automatic annotation (unreviewed entries).

Sub-pathway: 5-phospho-alpha-D-ribose 1-diphosphate from D-ribose 5-phosphate (route I)
Step 1 of 1: ribose-phosphate diphosphokinase (EC 2.7.6.1). Genes: prs (GWI72_01330, A0A7X5J6Q9)
  D-ribose 5-phosphate + ATP = 5-phospho-alpha-D-ribose 1-diphosphate + AMP + H(+) [RHEA:15609]

Sub-pathway: 5-phospho-alpha-D-ribose 1-diphosphate from D-ribose 5-phosphate (route II)
Step 3 of 3: ribose 1,5-bisphosphate phosphokinase (EC 2.7.4.23). Genes: phnN (GWI72_19545, A0A7X5JBG6)
  alpha-D-ribose 1,5-bisphosphate + ATP = 5-phospho-alpha-D-ribose 1-diphosphate + ADP [RHEA:20109]

Not placed at a step:
Member: phosphopentomutase (EC 5.4.2.7). Genes: deoB (GWI72_13135, A0A7X5JA98)
  alpha-D-ribose 1-phosphate = D-ribose 5-phosphate [RHEA:18793]
  2-deoxy-alpha-D-ribose 1-phosphate = 2-deoxy-D-ribose 5-phosphate [RHEA:27658]
